Cation-coupled Chloride cotransporters

Organism: Saccharomyces cerevisiae
Source: Reactome R-SCE-426117; GO: chloride transmembrane transport (GO:1902476)

Inferred computationally, by protein orthology, from the curated human pathway; names of forms and residue numbers follow that pathway's proteins.

Parent pathway: SLC-mediated transport of inorganic anions

Evidence (PubMed): 12739168, 15788703

Steps (the source gives no order):

(1) Na+/Cl- cotransport
Cl- [extracellular region] + Na+ [extracellular region] → Na+ [cytosol] + Cl- [cytosol]
Catalysed by: VHC1(1-1021) [plasma membrane], sodium:chloride symporter activity
Evidence (PubMed): 8812482, 8528245

(2) SLC12A3 binds SLC12A3 inhibitors
VHC1(1-1021) [plasma membrane] + SLC12A3 inhibitors [extracellular region] → SLC12A3:SLC12A3 inhibitors [plasma membrane]
Where:
  SLC12A3 inhibitors = any of chlorothiazide, hydrochlorothiazide, metolazone, bendroflumethiazide, benzthiazide, polythiazide, trichlormethiazide, quinethazone
  chlorothiazide = chlorothiazide [Guide to Pharmacology:4835]
  hydrochlorothiazide = hydrochlorothiazide [Guide to Pharmacology:4836]
  metolazone = metolazone [Guide to Pharmacology:4838]
  bendroflumethiazide = bendroflumethiazide [Guide to Pharmacology:7122]
  benzthiazide = benzthiazide [Guide to Pharmacology:7125]
  polythiazide = polythiazide [Guide to Pharmacology:7274]
  trichlormethiazide = trichlormethiazide [Guide to Pharmacology:7314]
  quinethazone = quinethazone [Guide to Pharmacology:7289]
  SLC12A3:SLC12A3 inhibitors = complex of VHC1(1-1021), SLC12A3 inhibitors
Evidence (PubMed): 20528637, 13785791, 29667175

(3) Na+, K+/2Cl- cotransport
2 Cl- [extracellular region] + K+ [extracellular region] + Na+ [extracellular region] → Na+ [cytosol] + K+ [cytosol] + 2 Cl- [cytosol]
Catalysed by: VHC1(1-1099) [plasma membrane], sodium:potassium:chloride symporter activity
Evidence (PubMed): 7629105, 8640224

Members (1): VHC1